# Base excision repair - Candidatus Mikella endobia
KEGG pathway cmik03410
Organism: Candidatus Mikella endobia (Prokaryotes > Bacteria > Enterobacteria > Mikella)
Genes are placed on KEGG's reference pathway by orthology. The organism may not use every step.
Class: Genetic Information Processing > Replication and repair

Base excision repair (BER) is the predominant DNA damage repair pathway for the processing of small base lesions, derived from oxidation and alkylation damages. BER is normally defined as DNA repair initiated by lesion-specific DNA glycosylases and completed by either of the two sub-pathways: short-patch BER where only one nucleotide is replaced and long-patch BER where 2-13 nucleotides are replaced. Each sub-pathway of BER relies on the formation of protein complexes that assemble at the site of the DNA lesion and facilitate repair in a coordinated fashion. This process of complex formation appears to provide an increase in specificity and efficiency to the BER pathway, thereby facilitating the maintenance of genome integrity by preventing the accumulation of highly toxic repair intermediates.

Genes
* mutM (PMARG_ME00211): Formamidopyrimidine-DNA glycosylase [K10563; EC 3.2.2.23, 4.2.99.18]
* xthA (PMARG_ME00143): Exodeoxyribonuclease III [K01142; EC 3.1.11.2]
* ligA (PMARG_ME00309): DNA ligase [K01972; EC 6.5.1.2]
